One subsystem of EMBL GEMs Pontibacter lucknowensis DM9, a genome-scale metabolic model of Pontibacter lucknowensis DM9: 5 reactions and 3 genes.
The model file names no subsystems; reactions are grouped by the subsystem or pathway that their identifiers have in BiGG, VMH, KEGG or MetaCyc, so a group may be only a fragment of its pathway.

1. Acetyl-CoA synthetase, EC 6.2.1.1
   Acetate + ATP + CoA → Acetyl-CoA + AMP + Diphosphate  (cytosol)
   Genes: WP_076420525.1

2. Phosphotransacetylase, EC 2.3.1.8
   Acetyl-CoA + Phosphate ⇌ Acetyl phosphate + CoA  (cytosol)

3. Aldose reductase (acetol)
   Acetol + H+ + NADPH → (S)-Propane-1,2-diol + NADP+  (cytosol)

4. (S)-Malate:(acceptor) oxidoreductase, EC 1.1.5.4
   FAD + L-Malate → FADH2 + Oxaloacetate  (cytosol)
   Genes: WP_076422016.1

5. D-lactate dehydrogenase, EC 1.1.1.28
   D-Lactate + NAD+ ⇌ H+ + NADH + Pyruvate  (cytosol)
   Genes: WP_076422563.1

Subsystem: Pyruvate metabolism